Protoporphyrin-IX biosynthesis in Moschus moschiferus

Class: Porphyrin-containing compound metabolism. Proteins placed by automatic annotation (unreviewed entries).

Sub-pathway: 5-aminolevulinate from glycine
Step 1 of 1: 5-aminolevulinate synthase (EC 2.3.1.37). Genes: ALAS2 (A0A8C6FJ74), ALAS1 (A0A8C6FXI4)
  succinyl-CoA + glycine + H(+) = 5-aminolevulinate + CO2 + CoA [RHEA:12921]

Sub-pathway: coproporphyrinogen-III from 5-aminolevulinate
Step 1 of 4: porphobilinogen synthase (EC 4.2.1.24). Genes: ALAD (A0A8C6DM77)
  2 5-aminolevulinate = porphobilinogen + 2 H2O + H(+) [RHEA:24064]
Step 2 of 4: hydroxymethylbilane synthase (EC 2.5.1.61). Genes: HMBS (A0A8C6E5Q7)
  4 porphobilinogen + H2O = hydroxymethylbilane + 4 NH4(+) [RHEA:13185]
Step 3 of 4: uroporphyrinogen-III synthase (EC 4.2.1.75). Genes: UROS (A0A8C6DGK4)
  hydroxymethylbilane = uroporphyrinogen III + H2O [RHEA:18965]
Step 4 of 4: uroporphyrinogen decarboxylase (EC 4.1.1.37). Genes: UROD (A0A8C6CXS2)
  uroporphyrinogen III + 4 H(+) = coproporphyrinogen III + 4 CO2 [RHEA:19865]
  uroporphyrinogen I + 4 H(+) = coproporphyrinogen I + 4 CO2 [RHEA:31239]

Sub-pathway: protoporphyrinogen-IX from coproporphyrinogen-III (O2 route)
Step 1 of 1: coproporphyrinogen oxidase (EC 1.3.3.3). Genes: CPOX (A0A8C6CRL4)
  coproporphyrinogen III + O2 + 2 H(+) = protoporphyrinogen IX + 2 CO2 + 2 H2O [RHEA:18257]

Sub-pathway: protoporphyrin-IX from protoporphyrinogen-IX
Step 1 of 1: protoporphyrinogen oxidase (EC 1.3.3.4). Genes: ENSMMSG00000020344.1 (A0A8C6EB83)
  protoporphyrinogen IX + 3 O2 = protoporphyrin IX + 3 H2O2 [RHEA:25576]

Not placed at a step:
Other members. Genes: HMBS (A0A8C6DUF3)
